One subsystem of EMBL GEMs Gordonia rhizosphera NBRC 16068, a genome-scale metabolic model of Gordonia rhizosphera NBRC 16068: 50 reactions and 34 genes.
The model file names no subsystems; reactions are grouped by the subsystem or pathway that their identifiers have in BiGG, VMH, KEGG or MetaCyc, so a group may be only a fragment of its pathway.

reaction | equation | compartment | EC | gene rule | PMID
Acyl-CoA dehydrogenase (butanoyl-CoA) | Butanoyl-CoA + FAD <-> Crotonoyl-CoA + FADH2 | cytosol | 1.3.99.3 | WP_006329425.1 or WP_006333586.1 or WP_006333943.1 or WP_006334570.1 or WP_006336920.1 or WP_006337385.1 or WP_006337527.1 or WP_040532601.1 | -
3-hydroxyacyl-CoA dehydratase (3-hydroxybutanoyl-CoA) | (S)-3-Hydroxybutanoyl-CoA <-> Crotonoyl-CoA + H2O | cytosol | 4.2.1.55 | WP_006331637.1 or WP_006331839.1 or WP_006334467.1 or WP_006335093.1 or WP_006337376.1 or WP_006338283.1 or WP_006339678.1 or WP_040533017.1 | -
Acyl-CoA dehydrogenase (hexanoyl-CoA) | FAD + Hexanoyl-CoA (n-C6:0CoA) <-> FADH2 + Trans-Hex-2-enoyl-CoA | cytosol | 1.3.99.3 | WP_006329425.1 or WP_006333586.1 or WP_006333943.1 or WP_006334570.1 or WP_006336920.1 or WP_006337385.1 or WP_006337527.1 or WP_040532601.1 | -
3-hydroxyacyl-CoA dehydratase (3-hydroxyhexanoyl-CoA) | (S)-3-Hydroxyhexanoyl-CoA <-> H2O + Trans-Hex-2-enoyl-CoA | cytosol | 4.2.1.74 | WP_006331637.1 or WP_006331839.1 or WP_006332155.1 or WP_006334467.1 or WP_006335093.1 or WP_006337376.1 or WP_006338283.1 or WP_006339678.1 or WP_040533017.1 | -
Acyl-CoA dehydrogenase (octanoyl-CoA) | FAD + Octanoyl-CoA (n-C8:0CoA) <-> FADH2 + Trans-Oct-2-enoyl-CoA | cytosol | 1.3.99.3 | WP_006329425.1 or WP_006333586.1 or WP_006333943.1 or WP_006334570.1 or WP_006336920.1 or WP_006337385.1 or WP_040532601.1 | -
3-hydroxyacyl-CoA dehydratase (3-hydroxyoctanoyl-CoA) | (S)-3-Hydroxyoctanoyl-CoA <-> H2O + Trans-Oct-2-enoyl-CoA | cytosol | 4.2.1.74 | WP_006331637.1 or WP_006331839.1 or WP_006332155.1 or WP_006334467.1 or WP_006335093.1 or WP_006337376.1 or WP_006338283.1 or WP_006339678.1 or WP_040533017.1 | -
Acyl-CoA dehydrogenase (dodecanoyl-CoA) | Dodecanoyl-CoA (n-C12:0CoA) + FAD -> Trans-Dodec-2-enoyl-CoA + FADH2 | cytosol | 1.3.99.3 | WP_006329425.1 or WP_006333586.1 or WP_006333943.1 or WP_006334570.1 or WP_006336920.1 or WP_006337385.1 or WP_040532601.1 | -
3-hydroxyacyl-CoA dehydratase (3-hydroxydodecanoyl-CoA) | (S)-3-Hydroxydodecanoyl-CoA <-> Trans-Dodec-2-enoyl-CoA + H2O | cytosol | 4.2.1.74 | WP_006331637.1 or WP_006331839.1 or WP_006334467.1 or WP_006335093.1 or WP_006337376.1 or WP_006338283.1 or WP_006339678.1 or WP_040533017.1 | -
Acyl-CoA dehydrogenase (tetradecanoyl-CoA) | FAD + Tetradecanoyl-CoA (n-C14:0CoA) <-> FADH2 + Trans-Tetradec-2-enoyl-CoA | cytosol | 1.3.99.3 | WP_006329425.1 or WP_006333586.1 or WP_006333943.1 or WP_006334570.1 or WP_006336920.1 or WP_006337385.1 or WP_040532601.1 | -
3-cis-2-trans-enoyl-CoA isomerase | Tetradecenoyl-CoA (n-C14:1CoA) <-> Trans-Tetradec-2-enoyl-CoA | cytosol | 5.3.3.8 | WP_006331637.1 or WP_006331839.1 or WP_006334467.1 or WP_006338283.1 or WP_006339678.1 or WP_040533017.1 | -
3-hydroxyacyl-CoA dehydratase (3-hydroxytetradecanoyl-CoA) | (S)-3-Hydroxytetradecanoyl-CoA <-> H2O + Trans-Tetradec-2-enoyl-CoA | cytosol | 4.2.1.74 | WP_006331637.1 or WP_006331839.1 or WP_006332155.1 or WP_006334467.1 or WP_006335093.1 or WP_006337376.1 or WP_006338283.1 or WP_006339678.1 or WP_040533017.1 | -
Acyl-CoA dehydrogenase (octadecanoyl-CoA) | FAD + Stearoyl-CoA (n-C18:0CoA) <-> FADH2 + Trans-Octadec-2-enoyl-CoA | cytosol | - | WP_006329425.1 or WP_006333586.1 or WP_006333943.1 or WP_006334570.1 or WP_006336920.1 or WP_006337385.1 or WP_040532601.1 | -
3-cis-2-trans-enoyl-CoA isomerase | Octadecenoyl-CoA (n-C18:1CoA) <-> Trans-Octadec-2-enoyl-CoA | cytosol | 5.3.3.8 | WP_006331637.1 or WP_006331839.1 or WP_006334467.1 or WP_006338283.1 or WP_006339678.1 or WP_040533017.1 | -
3-hydroxyacyl-CoA dehydratase (3-hydroxyoctadecanoyl-CoA) | (S)-3-Hydroxyoctadecanoyl-CoA <-> H2O + Trans-Octadec-2-enoyl-CoA | cytosol | 4.2.1.134 | WP_006331637.1 or WP_006331839.1 or WP_006334467.1 or WP_006335093.1 or WP_006338283.1 or WP_006339678.1 or WP_040533017.1 | -
3-cis-2-trans-enoyl-CoA isomerase | Hexadecenoyl-CoA (n-C16:1CoA) <-> Trans-Hexadec-2-enoyl-CoA | cytosol | 5.3.3.8 | WP_006331637.1 or WP_006331839.1 or WP_006334467.1 or WP_006338283.1 or WP_006339678.1 or WP_040533017.1 | -
Acyl-CoA dehydrogenase (hexadecanoyl-CoA) | FAD + Palmitoyl-CoA (n-C16:0CoA) <-> FADH2 + Trans-Hexadec-2-enoyl-CoA | cytosol | 1.3.99.3 | WP_006329425.1 or WP_006333586.1 or WP_006333943.1 or WP_006334570.1 or WP_006336920.1 or WP_006337385.1 or WP_040532601.1 | -
3-hydroxyacyl-CoA dehydratase (3-hydroxyhexadecanoyl-CoA) | (S)-3-Hydroxyhexadecanoyl-CoA <-> H2O + Trans-Hexadec-2-enoyl-CoA | cytosol | 4.2.1.74 | WP_006331637.1 or WP_006331839.1 or WP_006332155.1 or WP_006334467.1 or WP_006335093.1 or WP_006337376.1 or WP_006338283.1 or WP_006339678.1 or WP_040533017.1 | -
Acetyl-CoA C-acetyltransferase | 2 Acetyl-CoA <-> Acetoacetyl-CoA + CoA | cytosol | 2.3.1.9 | WP_006329927.1 or WP_006331796.1 or WP_006331884.1 or WP_006332833.1 or WP_006333572.1 or WP_006335639.1 or WP_006336912.1 or WP_006339098.1 or WP_040533991.1 | -
3-hydroxyacyl-CoA dehydrogenase (acetoacetyl-CoA) | Acetoacetyl-CoA + H+ + NADH <-> (S)-3-Hydroxybutanoyl-CoA + NAD+ | cytosol | 1.1.1.35 | WP_006335093.1 or WP_006336576.1 | -
3-hydroxyacyl-CoA dehydrogenase (acetoacetyl-CoA) | (S)-3-Hydroxybutanoyl-CoA + NAD+ -> Acetoacetyl-CoA + H+ + NADH | cytosol | 1.1.1.35 | WP_006334044.1 or WP_006335093.1 | -
3-ketoacyl-CoA thiolase | Acetoacetyl-CoA + CoA -> 2 Acetyl-CoA | cytosol | 2.3.1.9 | WP_006335639.1 or WP_006336912.1 | -
Acetyl-CoA C-acyltransferase (butanoyl-CoA) (r) | Acetyl-CoA + Butanoyl-CoA <-> 3-Oxohexanoyl-CoA + CoA | cytosol | 2.3.1.9 | WP_006329927.1 or WP_006333572.1 or WP_006335639.1 or WP_006336912.1 or WP_006339098.1 or WP_040533991.1 | -
3-hydroxyacyl-CoA dehydrogenase (3-oxohexanoyl-CoA) | 3-Oxohexanoyl-CoA + H+ + NADH <-> (S)-3-Hydroxyhexanoyl-CoA + NAD+ | cytosol | 1.1.1.35 | WP_006335093.1 or WP_006336576.1 | -
3-hydroxyacyl-CoA dehydrogenase (3-oxohexanoyl-CoA) | (S)-3-Hydroxyhexanoyl-CoA + NAD+ -> 3-Oxohexanoyl-CoA + H+ + NADH | cytosol | 1.1.1.35 | WP_006334044.1 or WP_006335093.1 | -
Acetyl-CoA C-acyltransferase (hexanoyl-CoA) (r) | Acetyl-CoA + Hexanoyl-CoA (n-C6:0CoA) <-> 3-Oxooctanoyl-CoA + CoA | cytosol | 2.3.1.9 | WP_006329927.1 or WP_006335639.1 or WP_006336912.1 or WP_006339098.1 or WP_040533991.1 | -
3-hydroxyacyl-CoA dehydrogenase (3-oxooctanoyl-CoA) | 3-Oxooctanoyl-CoA + H+ + NADH <-> (S)-3-Hydroxyoctanoyl-CoA + NAD+ | cytosol | 1.1.1.35 | WP_006335093.1 or WP_006336576.1 | -
3-hydroxyacyl-CoA dehydrogenase (3-oxooctanoyl-CoA) | (S)-3-Hydroxyoctanoyl-CoA + NAD+ -> 3-Oxooctanoyl-CoA + H+ + NADH | cytosol | 1.1.1.35 | WP_006334044.1 or WP_006335093.1 | -
Acetyl-CoA C-acyltransferase (octanoyl-CoA) (r) | Acetyl-CoA + Octanoyl-CoA (n-C8:0CoA) <-> 3-Oxodecanoyl-CoA + CoA | cytosol | 2.3.1.9 | WP_006329927.1 or WP_006335639.1 or WP_006336912.1 or WP_006339098.1 or WP_040533991.1 | -
3-hydroxyacyl-CoA dehydrogenase (3-oxodecanoyl-CoA) | 3-Oxodecanoyl-CoA + H+ + NADH <-> (S)-3-Hydroxydecanoyl-CoA + NAD+ | cytosol | 1.1.1.35 | WP_006335093.1 or WP_006336576.1 | -
3-hydroxyacyl-CoA dehydratase (3-hydroxydecanoyl-CoA) | (S)-3-Hydroxydecanoyl-CoA <-> Trans-Dec-2-enoyl-CoA + H2O | cytosol | 4.2.1.74 | WP_006331637.1 or WP_006331839.1 or WP_006332155.1 or WP_006334467.1 or WP_006335093.1 or WP_006337376.1 or WP_006338283.1 or WP_006339678.1 or WP_040533017.1 | -
Acyl-CoA dehydrogenase (decanoyl-CoA) | Decanoyl-CoA (n-C10:0CoA) + FAD <-> Trans-Dec-2-enoyl-CoA + FADH2 | cytosol | 1.3.99.3 | WP_006329425.1 or WP_006333586.1 or WP_006333943.1 or WP_006334570.1 or WP_006336920.1 or WP_006337385.1 or WP_040532601.1 | -
3-hydroxyacyl-CoA dehydrogenase (3-oxodecanoyl-CoA) | (S)-3-Hydroxydecanoyl-CoA + NAD+ -> 3-Oxodecanoyl-CoA + H+ + NADH | cytosol | 1.1.1.35 | WP_006334044.1 or WP_006335093.1 | -
Acetyl-CoA C-acyltransferase (dodecanoyl-CoA) (r) | Acetyl-CoA + Dodecanoyl-CoA (n-C12:0CoA) <-> 3-Oxotetradecanoyl-CoA + CoA | cytosol | 2.3.1.9 | WP_006329927.1 or WP_006335639.1 or WP_006336912.1 or WP_006339098.1 or WP_040533991.1 | -
3-hydroxyacyl-CoA dehydrogenase (3-oxotetradecanoyl-CoA) | 3-Oxotetradecanoyl-CoA + H+ + NADH <-> (S)-3-Hydroxytetradecanoyl-CoA + NAD+ | cytosol | 1.1.1.35 | WP_006335093.1 or WP_006336576.1 | -
3-hydroxyacyl-CoA dehydrogenase (3-oxotetradecanoyl-CoA) | (S)-3-Hydroxytetradecanoyl-CoA + NAD+ -> 3-Oxotetradecanoyl-CoA + H+ + NADH | cytosol | 1.1.1.35 | WP_006334044.1 or WP_006335093.1 | -
Acetyl-CoA C-acyltransferase (tetradecanoyl-CoA) (r) | Acetyl-CoA + Tetradecanoyl-CoA (n-C14:0CoA) <-> 3-Oxohexadecanoyl-CoA + CoA | cytosol | 2.3.1.9 | WP_006329927.1 or WP_006335639.1 or WP_006336912.1 or WP_006339098.1 or WP_040533991.1 | -
3-hydroxyacyl-CoA dehydrogenase (3-oxohexadecanoyl-CoA) | 3-Oxohexadecanoyl-CoA + H+ + NADH <-> (S)-3-Hydroxyhexadecanoyl-CoA + NAD+ | cytosol | 1.1.1.35 | WP_006335093.1 or WP_006336576.1 | -
3-hydroxyacyl-CoA dehydrogenase (3-oxohexadecanoyl-CoA) | (S)-3-Hydroxyhexadecanoyl-CoA + NAD+ -> 3-Oxohexadecanoyl-CoA + H+ + NADH | cytosol | 1.1.1.35 | WP_006334044.1 or WP_006335093.1 | -
Acetyl-CoA acyltransferase (hexadecanoyl-CoA), (r) | 3-Oxooctadecanoyl-CoA + CoA <-> Acetyl-CoA + Palmitoyl-CoA (n-C16:0CoA) | cytosol | - | WP_006329927.1 or WP_006335639.1 or WP_006336912.1 or WP_006339098.1 | -
Acetyl-CoA carboxylase | Acetyl-CoA + ATP + Bicarbonate -> ADP + H+ + Malonyl-CoA + Phosphate | cytosol | 6.4.1.2 | (WP_006329724.1 and WP_006331477.1) or (WP_006330070.1 and WP_006333406.1) | -
Malonyl-CoA-ACP transacylase | Acyl carrier protein + Malonyl-CoA <-> CoA + Malonyl-[acyl-carrier protein] | cytosol | 2.3.1.86 | WP_040531815.1 | -
Beta-ketoacyl-ACP synthase | Acetyl-ACP + H+ + Malonyl-[acyl-carrier protein] -> Acyl carrier protein + Acetoacetyl-ACP + CO2 | cytosol | 2.3.1.86 | WP_006331499.1 | -
Acetyl-CoA ACP transacylase | Acyl carrier protein + Acetyl-CoA <-> Acetyl-ACP + CoA | cytosol | 2.3.1.86 | WP_006331499.1 | -
Beta-ketoacyl-ACP synthase (2) | Acetyl-CoA + H+ + Malonyl-[acyl-carrier protein] -> Acetoacetyl-ACP + CO2 + CoA | cytosol | 2.3.1.180 | WP_006331499.1 | -
Malonyl-ACP decarboxylase | H+ + Malonyl-[acyl-carrier protein] -> Acetyl-ACP + CO2 | cytosol | 4.1.1.87 | WP_006331499.1 | -
Acetyl-CoA C-acyltransferase (decanoyl-CoA) (r) | 3-Oxododecanoyl-CoA + CoA -> Acetyl-CoA + Decanoyl-CoA (n-C10:0CoA) | cytosol | 2.3.1.9 | WP_006329927.1 or WP_006335639.1 or WP_006336912.1 or WP_006339098.1 or WP_040533991.1 | -
3-hydroxyacyl-CoA dehydrogenase (3-oxododecanoyl-CoA) | 3-Oxododecanoyl-CoA + H+ + NADH <-> (S)-3-Hydroxydodecanoyl-CoA + NAD+ | cytosol | 1.1.1.35 | WP_006335093.1 or WP_006336576.1 | -
3-hydroxyacyl-CoA dehydrogenase (3-oxododecanoyl-CoA) | (S)-3-Hydroxydodecanoyl-CoA + NAD+ -> 3-Oxododecanoyl-CoA + H+ + NADH | cytosol | 1.1.1.35 | WP_006334044.1 or WP_006335093.1 | -
3-hydroxyacyl-CoA dehydrogenase (3-oxooctadecanoyl-CoA), peroxisomal | 3-Oxooctadecanoyl-CoA + H+ + NADH <-> (S)-3-Hydroxyoctadecanoyl-CoA + NAD+ | cytosol | 1.1.1.35 | WP_006335093.1 or WP_006336576.1 | -
3-hydroxyacyl-CoA dehydrogenase (3-oxooctadecanoyl-CoA) | (S)-3-Hydroxyoctadecanoyl-CoA + NAD+ -> 3-Oxooctadecanoyl-CoA + H+ + NADH | cytosol | 1.1.1.35 | WP_006335093.1 | -

Subsystem: Membrane Lipid Metabolism